Cell Envelope Biosynthesis in Mucilaginibacter pineti 47C3B
Subsystem of EMBL GEMs Mucilaginibacter pineti 47C3B, a genome-scale metabolic model of Mucilaginibacter pineti 47C3B. It holds 86 reactions and 38 genes.
The model file names no subsystems; reactions are grouped by the subsystem or pathway that their identifiers have in BiGG, VMH, KEGG or MetaCyc, so a group may be only a fragment of its pathway.

1. 3-oxoacyl-[acyl-carrier-protein] reductase (n-C4:0) (3OAR40), EC 1.1.1.100
   Acetoacetyl-ACP + H+ + NADPH <=> (3R)-3-Hydroxyacyl-[acyl-carrier protein] + NADP+  (cytosol)
   Genes: WP_091145807.1 or WP_091146491.1 or WP_091147692.1

2. 3-hydroxyacyl-[acyl-carrier-protein] dehydratase (n-C4:0) (3HAD40), EC 4.2.1.58
   (3R)-3-Hydroxyacyl-[acyl-carrier protein] => But-2-enoyl-[acyl-carrier protein] + H2O  (cytosol)

3. Enoyl-[acyl-carrier-protein] reductase (NADPH) (n-C4:0) (EAR40y), EC 2.3.1.86
   But-2-enoyl-[acyl-carrier protein] + H+ + NADPH => Butyryl-ACP (n-C4:0ACP) + NADP+  (cytosol)

4. 3-oxoacyl-[acyl-carrier-protein] synthase (n-C6:0) (3OAS60), EC 2.3.1.86
   Butyryl-ACP (n-C4:0ACP) + H+ + Malonyl-[acyl-carrier protein] => 3-Oxohexanoyl-[acyl-carrier protein] + Acyl carrier protein + CO2  (cytosol)
   Genes: WP_091148902.1 or WP_091154017.1 or WP_091156982.1

5. 3-oxoacyl-[acyl-carrier-protein] reductase (n-C6:0) (3OAR60), EC 2.3.1.86
   3-Oxohexanoyl-[acyl-carrier protein] + H+ + NADPH <=> (R)-3-Hydroxyhexanoyl-[acyl-carrier protein] + NADP+  (cytosol)
   Genes: WP_091145807.1 or WP_091146491.1 or WP_091147692.1

6. 3-hydroxyacyl-[acyl-carrier-protein] dehydratase (n-C6:0) (3HAD60), EC 4.2.1.59
   (R)-3-Hydroxyhexanoyl-[acyl-carrier protein] => H2O + Trans-Hex-2-enoyl-[acyl-carrier protein]  (cytosol)

7. Enoyl-[acyl-carrier-protein] reductase (NADPH) (n-C6:0) (EAR60y), EC 2.3.1.86
   H+ + NADPH + Trans-Hex-2-enoyl-[acyl-carrier protein] => Hexanoyl-ACP (n-C6:0ACP) + NADP+  (cytosol)

8. 3-oxoacyl-[acyl-carrier-protein] synthase (n-C8:0) (3OAS80), EC 2.3.1.86
   H+ + Hexanoyl-ACP (n-C6:0ACP) + Malonyl-[acyl-carrier protein] => 3-Oxooctanoyl-[acyl-carrier protein] + Acyl carrier protein + CO2  (cytosol)
   Genes: WP_091148902.1 or WP_091154017.1 or WP_091156982.1

9. 3-oxoacyl-[acyl-carrier-protein] reductase (n-C8:0) (3OAR80), EC 2.3.1.86
   3-Oxooctanoyl-[acyl-carrier protein] + H+ + NADPH <=> (R)-3-Hydroxyoctanoyl-[acyl-carrier protein] + NADP+  (cytosol)
   Genes: WP_091145807.1 or WP_091146491.1 or WP_091147692.1

10. 3-hydroxyacyl-[acyl-carrier-protein] dehydratase (n-C8:0) (3HAD80), EC 4.2.1.59
   (R)-3-Hydroxyoctanoyl-[acyl-carrier protein] => H2O + Trans-Oct-2-enoyl-[acyl-carrier protein]  (cytosol)

11. Enoyl-[acyl-carrier-protein] reductase (NADH) (n-C8:0) (EAR80x), EC 2.3.1.-
   H+ + NADH + Trans-Oct-2-enoyl-[acyl-carrier protein] => NAD+ + Octanoyl-ACP (n-C8:0ACP)  (cytosol)

12. 3-oxoacyl-[acyl-carrier-protein] synthase (n-C10:0) (3OAS100), EC 2.3.1.86
   H+ + Malonyl-[acyl-carrier protein] + Octanoyl-ACP (n-C8:0ACP) => 3-Oxodecanoyl-[acyl-carrier protein] + Acyl carrier protein + CO2  (cytosol)
   Genes: WP_091148902.1 or WP_091154017.1 or WP_091156982.1

13. 3-oxoacyl-[acyl-carrier-protein] reductase (n-C10:0) (3OAR100), EC 2.3.1.86
   3-Oxodecanoyl-[acyl-carrier protein] + H+ + NADPH <=> (R)-3-Hydroxydecanoyl-[acyl-carrier protein] + NADP+  (cytosol)
   Genes: WP_091145807.1 or WP_091146491.1 or WP_091147692.1

14. 3-hydroxyacyl-[acyl-carrier-protein] dehydratase (n-C10:0) (3HAD100), EC 4.2.1.59
   (R)-3-Hydroxydecanoyl-[acyl-carrier protein] => H2O + Trans-Dec-2-enoyl-[acyl-carrier protein]  (cytosol)

15. Trans-2-decenoyl-ACP isomerase (T2DECAI)
   Trans-Dec-2-enoyl-[acyl-carrier protein] <=> Cis-dec-3-enoyl-[acyl-carrier protein] (n-C10:1)  (cytosol)

16. 3-oxoacyl-[acyl-carrier-protein] synthase (n-C12:1) (3OAS121), EC 2.3.1.41
   Cis-dec-3-enoyl-[acyl-carrier protein] (n-C10:1) + H+ + Malonyl-[acyl-carrier protein] => 3-oxo-cis-dodec-5-enoyl-[acyl-carrier protein] + Acyl carrier protein + CO2  (cytosol)
   Genes: WP_091148902.1 or WP_091154017.1 or WP_091156982.1

17. 3-oxoacyl-[acyl-carrier-protein] reductase (n-C12:1) (3OAR121), EC 1.1.1.100
   3-oxo-cis-dodec-5-enoyl-[acyl-carrier protein] + H+ + NADPH => (R)-3-hydroxy-cis-dodec-5-enoyl-[acyl-carrier protein] + NADP+  (cytosol)
   Genes: WP_091145807.1 or WP_091146491.1 or WP_091147692.1

18. 3-hydroxyacyl-[acyl-carrier-protein] dehydratase (n-C12:1) (3HAD121), EC 4.2.1.61
   (R)-3-hydroxy-cis-dodec-5-enoyl-[acyl-carrier protein] => H2O + Trans-3-cis-5-dodecenoyl-[acyl-carrier protein]  (cytosol)

19. Enoyl-[acyl-carrier-protein] reductase (NADPH) (n-C12:1) (EAR121y), EC 1.3.1.10
   H+ + NADPH + Trans-3-cis-5-dodecenoyl-[acyl-carrier protein] => Cis-dodec-5-enoyl-[acyl-carrier protein] (n-C12:1) + NADP+  (cytosol)

20. 3-oxoacyl-[acyl-carrier-protein] synthase (n-C14:1) (3OAS141), EC 2.3.1.41
   Cis-dodec-5-enoyl-[acyl-carrier protein] (n-C12:1) + H+ + Malonyl-[acyl-carrier protein] => 3-oxo-cis-myristol-7-eoyl-[acyl-carrier protein] + Acyl carrier protein + CO2  (cytosol)
   Genes: WP_091148902.1 or WP_091154017.1 or WP_091156982.1

21. 3-oxoacyl-[acyl-carrier-protein] reductase (n-C14:1) (3OAR141), EC 1.1.1.100
   3-oxo-cis-myristol-7-eoyl-[acyl-carrier protein] + H+ + NADPH => (R)-3-hydroxy-cis-myristol-7-eoyl-[acyl-carrier protein] + NADP+  (cytosol)
   Genes: WP_091145807.1 or WP_091146491.1 or WP_091147692.1

22. 3-hydroxyacyl-[acyl-carrier-protein] dehydratase (n-C14:1) (3HAD141), EC 4.2.1.61
   (R)-3-hydroxy-cis-myristol-7-eoyl-[acyl-carrier protein] => H2O + Trans-3-cis-7-myristoleoyl-[acyl-carrier protein]  (cytosol)

23. Enoyl-[acyl-carrier-protein] reductase (NADPH) (n-C14:1) (EAR141y), EC 1.3.1.10
   H+ + NADPH + Trans-3-cis-7-myristoleoyl-[acyl-carrier protein] => NADP+ + Cis-tetradec-7-enoyl-[acyl-carrier protein] (n-C14:1)  (cytosol)

24. 3-oxoacyl-[acyl-carrier-protein] synthase (n-C16:1) (3OAS161), EC 2.3.1.41
   H+ + Malonyl-[acyl-carrier protein] + Cis-tetradec-7-enoyl-[acyl-carrier protein] (n-C14:1) => 3-oxo-cis-palm-9-eoyl-[acyl-carrier protein] + Acyl carrier protein + CO2  (cytosol)
   Genes: WP_091148902.1 or WP_091154017.1 or WP_091156982.1

25. 3-oxoacyl-[acyl-carrier-protein] reductase (n-C16:1) (3OAR161), EC 1.1.1.100
   3-oxo-cis-palm-9-eoyl-[acyl-carrier protein] + H+ + NADPH => (R)-3-hydroxy-cis-palm-9-eoyl-[acyl-carrier protein] + NADP+  (cytosol)
   Genes: WP_091145807.1 or WP_091146491.1 or WP_091147692.1

26. 3-hydroxyacyl-[acyl-carrier-protein] dehydratase (n-C16:1) (3HAD161), EC 4.2.1.61
   (R)-3-hydroxy-cis-palm-9-eoyl-[acyl-carrier protein] => H2O + Trans-3-cis-9-palmitoleoyl-[acyl-carrier protein]  (cytosol)

27. Enoyl-[acyl-carrier-protein] reductase (NADPH) (n-C16:1) (EAR161y), EC 1.3.1.10
   H+ + NADPH + Trans-3-cis-9-palmitoleoyl-[acyl-carrier protein] => Cis-hexadec-9-enoyl-[acyl-carrier protein] (n-C16:1) + NADP+  (cytosol)

28. 3-oxoacyl-[acyl-carrier-protein] synthase (n-C18:1) (3OAS181), EC 2.3.1.179
   H+ + Cis-hexadec-9-enoyl-[acyl-carrier protein] (n-C16:1) + Malonyl-[acyl-carrier protein] => 3-oxo-cis-vacc-11-enoyl-[acyl-carrier protein] + Acyl carrier protein + CO2  (cytosol)
   Genes: WP_091148902.1 or WP_091154017.1 or WP_091156982.1

29. 3-oxoacyl-[acyl-carrier-protein] reductase (n-C18:1) (3OAR181), EC 1.1.1.100
   3-oxo-cis-vacc-11-enoyl-[acyl-carrier protein] + H+ + NADPH => (R)-3-hydroxy-cis-vacc-11-enoyl-[acyl-carrier protein] + NADP+  (cytosol)
   Genes: WP_091145807.1 or WP_091146491.1 or WP_091147692.1

30. 3-hydroxyacyl-[acyl-carrier-protein] dehydratase (n-C18:1) (3HAD181), EC 4.2.1.61
   (R)-3-hydroxy-cis-vacc-11-enoyl-[acyl-carrier protein] => H2O + Trans-3-cis-11-vacceoyl-[acyl-carrier protein]  (cytosol)

31. Enoyl-[acyl-carrier-protein] reductase (NADH) (n-C18:1) (EAR181x), EC 1.3.1.9
   H+ + NADH + Trans-3-cis-11-vacceoyl-[acyl-carrier protein] => NAD+ + Cis-octadec-11-enoyl-[acyl-carrier protein] (n-C18:1)  (cytosol)

32. Acyl-[acyl-carrier-protein] synthetase (n-C14:0) (AACPS1), EC 6.2.1.20
   Acyl carrier protein + ATP + Tetradecanoate (n-C14:0) => AMP + Myristoyl-ACP (n-C14:0ACP) + Diphosphate  (cytosol)

33. 3-oxoacyl-[acyl-carrier-protein] synthase (n-C16:0) (3OAS160), EC 2.3.1.86
   H+ + Malonyl-[acyl-carrier protein] + Myristoyl-ACP (n-C14:0ACP) => 3-Oxohexadecanoyl-[acyl-carrier protein] + Acyl carrier protein + CO2  (cytosol)
   Genes: WP_091148902.1 or WP_091154017.1 or WP_091156982.1

34. 3-oxoacyl-[acyl-carrier-protein] reductase (n-C16:0) (3OAR160), EC 2.3.1.86
   3-Oxohexadecanoyl-[acyl-carrier protein] + H+ + NADPH <=> R-3-hydroxypalmitoyl-[acyl-carrier protein] + NADP+  (cytosol)
   Genes: WP_091145807.1 or WP_091146491.1 or WP_091147692.1

35. 3-hydroxyacyl-[acyl-carrier-protein] dehydratase (n-C16:0) (3HAD160), EC 4.2.1.59
   R-3-hydroxypalmitoyl-[acyl-carrier protein] => H2O + Trans-Hexadec-2-enoyl-[acyl-carrier protein]  (cytosol)

36. Enoyl-[acyl-carrier-protein] reductase (NADH) (n-C16:0) (EAR160x), EC 1.3.1.9
   H+ + NADH + Trans-Hexadec-2-enoyl-[acyl-carrier protein] => NAD+ + Palmitoyl-ACP (n-C16:0ACP)  (cytosol)

37. 3-oxoacyl-[acyl-carrier-protein] synthase (n-C18:0) (3OAS180), EC 2.3.1.41
   H+ + Malonyl-[acyl-carrier protein] + Palmitoyl-ACP (n-C16:0ACP) => 3-Oxooctadecanoyl-[acyl-carrier protein] + Acyl carrier protein + CO2  (cytosol)
   Genes: WP_091148902.1 or WP_091154017.1 or WP_091156982.1

38. 3-oxoacyl-[acyl-carrier-protein] reductase (n-C18:0) (3OAR180), EC 1.1.1.100
   3-Oxooctadecanoyl-[acyl-carrier protein] + H+ + NADPH <=> (R)-3-Hydroxyoctadecanoyl-[acyl-carrier protein] + NADP+  (cytosol)
   Genes: WP_091145807.1 or WP_091146491.1 or WP_091147692.1

39. 3-hydroxyacyl-[acyl-carrier-protein] dehydratase (n-C18:0) (3HAD180), EC 4.2.1.61
   (R)-3-Hydroxyoctadecanoyl-[acyl-carrier protein] => H2O + Trans-octadec-2-enoyl-[acyl-carrier protein]  (cytosol)

40. Enoyl-[acyl-carrier-protein] reductase (NADH) (n-C18:0) (EAR180x), EC 1.3.1.9
   H+ + NADH + Trans-octadec-2-enoyl-[acyl-carrier protein] => NAD+ + Octadecanoyl-ACP (n-C18:0ACP)  (cytosol)

41. Acyl-[acyl-carrier-protein] synthetase  (n-C16:1) (AACPS4)
   Acyl carrier protein + ATP + Hexadecenoate (n-C16:1) => AMP + Cis-hexadec-9-enoyl-[acyl-carrier protein] (n-C16:1) + Diphosphate  (cytosol)

42. Acyl-[acyl-carrier-protein] synthetase  (n-C18:1) (AACPS5)
   Acyl carrier protein + ATP + Octadecenoate (n-C18:1) => AMP + Cis-octadec-11-enoyl-[acyl-carrier protein] (n-C18:1) + Diphosphate  (cytosol)

43. Acyl-[acyl-carrier-protein] synthetase  (n-C8:0) (AACPS9), EC 6.2.1.
   Acyl carrier protein + ATP + Octanoate (n-C8:0) => AMP + Octanoyl-ACP (n-C8:0ACP) + Diphosphate  (cytosol)

44. 3-oxoacyl-[acyl-carrier-protein] synthase (n-C12:0) (3OAS120), EC 2.3.1.86
   Decanoyl-ACP (n-C10:0ACP) + H+ + Malonyl-[acyl-carrier protein] => 3-Oxododecanoyl-[acyl-carrier protein] + Acyl carrier protein + CO2  (cytosol)
   Genes: WP_091148902.1 or WP_091154017.1 or WP_091156982.1

45. 3-oxoacyl-[acyl-carrier-protein] reductase (n-C12:0) (3OAR120), EC 2.3.1.86
   3-Oxododecanoyl-[acyl-carrier protein] + H+ + NADPH <=> (R)-3-Hydroxydodecanoyl-[acyl-carrier protein] + NADP+  (cytosol)
   Genes: WP_091145807.1 or WP_091146491.1 or WP_091147692.1

46. 3-oxoacyl-[acyl-carrier-protein] synthase (n-C14:0) (3OAS140), EC 2.3.1.86
   Dodecanoyl-ACP (n-C12:0ACP) + H+ + Malonyl-[acyl-carrier protein] => 3-Oxotetradecanoyl-[acyl-carrier protein] + Acyl carrier protein + CO2  (cytosol)
   Genes: WP_091148902.1 or WP_091154017.1 or WP_091156982.1

47. 3-oxoacyl-[acyl-carrier-protein] reductase (n-C14:0) (3OAR140), EC 2.3.1.86
   3-Oxotetradecanoyl-[acyl-carrier protein] + H+ + NADPH <=> (R)-3-Hydroxytetradecanoyl-[acyl-carrier protein] + NADP+  (cytosol)
   Genes: WP_091145807.1 or WP_091146491.1 or WP_091147692.1

48. D-alanine-D-alanine ligase (reversible) (ALAALAr), EC 6.3.2.4
   2 D-Alanine + ATP <=> ADP + D-Alanyl-D-alanine + H+ + Phosphate  (cytosol)
   Genes: WP_091143606.1

49. UDP-N-acetylmuramoyl-L-alanyl-D-glutamyl-meso-2,6-diaminopimeloyl-D-alanyl-D-alanine synthetase (UGMDDS), EC 6.3.2.10
   D-Alanyl-D-alanine + ATP + UDP-N-acetylmuramoyl-L-alanyl-D-gamma-glutamyl-meso-2,6-diaminopimelate => ADP + H+ + Phosphate + UDP-N-acetylmuramoyl-L-alanyl-D-glutamyl-meso-2,6-diaminopimeloyl-D-alanyl-D-alanine  (cytosol)
   Genes: WP_091151635.1

50. Phospho-N-acetylmuramoyl-pentapeptide-transferase (meso-2,6-diaminopimelate) (PAPPT3), EC 2.7.8.13
   Undecaprenyl phosphate + UDP-N-acetylmuramoyl-L-alanyl-D-glutamyl-meso-2,6-diaminopimeloyl-D-alanyl-D-alanine => Undecaprenyl-diphospho-N-acetylmuramoyl-L-alanyl-D-glutamyl-meso-2,6-diaminopimeloyl-D-alanyl-D-alanine + UMP  (cytosol)
   Genes: WP_091145148.1

51. UDP-N-acetylglucosamine-N-acetylmuramyl-(pentapeptide)pyrophosphoryl-undecaprenol N-acetylglucosamine transferase (UAGPT3), EC 2.4.1.227
   UDP-N-acetyl-D-glucosamine + Undecaprenyl-diphospho-N-acetylmuramoyl-L-alanyl-D-glutamyl-meso-2,6-diaminopimeloyl-D-alanyl-D-alanine => H+ + Undecaprenyl-diphospho-N-acetylmuramoyl-(N-acetylglucosamine)-L-ala-D-glu-meso-2,6-diaminopimeloyl-D-ala-D-ala + UDP  (cytosol)
   Genes: WP_091145160.1

52. Ethanolamine ammonia-lyase (ETHAAL), EC 4.3.1.7
   Ethanolamine => Acetaldehyde + Ammonium  (cytosol)
   Genes: WP_091142364.1 and WP_091142368.1

53. Fatty-acid-CoA thioesterase (hexadecanoate) (FACOAE160), EC 3.1.2.22
   H2O + Palmitoyl-CoA (n-C16:0CoA) => CoA + H+ + Hexadecanoate (n-C16:0)  (cytosol)
   Genes: WP_091149948.1

54. Fatty-acid-CoA thioesterase (octanoate) (FACOAE80)
   H2O + Octanoyl-CoA (n-C8:0CoA) => CoA + H+ + Octanoate (n-C8:0)  (cytosol)

55. Fatty-acid-CoA ligase (dodecanoate transport via vectoral Co-A coupling) (FACOAL120t2pp)
   ATP [cytosol] + CoA [cytosol] + Dodecanoate (n-C12:0) [periplasm] + H+ [periplasm] => AMP [cytosol] + Dodecanoyl-CoA (n-C12:0CoA) [cytosol] + H+ [cytosol] + Diphosphate [cytosol]

56. Fatty-acid-CoA ligase (tetradecanoate transport via vectoral Co-A coupling) (FACOAL140t2pp)
   ATP [cytosol] + CoA [cytosol] + H+ [periplasm] + Tetradecanoate (n-C14:0) [periplasm] => AMP [cytosol] + H+ [cytosol] + Diphosphate [cytosol] + Tetradecanoyl-CoA (n-C14:0CoA) [cytosol]

57. Fatty-acid-CoA thioesterase (tetradecanoate) (FACOAE140), EC 3.1.2.2
   H2O + Tetradecanoyl-CoA (n-C14:0CoA) => CoA + H+ + Tetradecanoate (n-C14:0)  (cytosol)
   Genes: WP_091149948.1

58. Fatty-acid-CoA ligase (tetradecenoate transport via vectoral Co-A coupling) (FACOAL141t2pp)
   ATP [cytosol] + CoA [cytosol] + H+ [periplasm] + Tetradecenoate (n-C14:1) [periplasm] => AMP [cytosol] + H+ [cytosol] + Diphosphate [cytosol] + Tetradecenoyl-CoA (n-C14:1CoA) [cytosol]

59. Fatty-acid-CoA ligase (hexadecenoate transport via vectoral Co-A coupling) (FACOAL161t2pp)
   ATP [cytosol] + CoA [cytosol] + H+ [periplasm] + Hexadecenoate (n-C16:1) [periplasm] => AMP [cytosol] + H+ [cytosol] + Hexadecenoyl-CoA (n-C16:1CoA) [cytosol] + Diphosphate [cytosol]

60. Fatty-acid-CoA thioesterase (hexadecenoate) (FACOAE161)
   H2O + Hexadecenoyl-CoA (n-C16:1CoA) => CoA + H+ + Hexadecenoate (n-C16:1)  (cytosol)
   Genes: WP_091149948.1

61. Fatty-acid-CoA ligase (octadecanoate transport via vectoral Co-A coupling) (FACOAL180t2pp)
   ATP [cytosol] + CoA [cytosol] + H+ [periplasm] + Octadecanoate (n-C18:0) [periplasm] => AMP [cytosol] + H+ [cytosol] + Diphosphate [cytosol] + Stearoyl-CoA (n-C18:0CoA) [cytosol]

62. Fatty-acid-CoA ligase (octadecenoate transport via vectoral Co-A coupling) (FACOAL181t2pp)
   ATP [cytosol] + CoA [cytosol] + H+ [periplasm] + Octadecenoate (n-C18:1) [periplasm] => AMP [cytosol] + H+ [cytosol] + Octadecenoyl-CoA (n-C18:1CoA) [cytosol] + Diphosphate [cytosol]

63. Glucosamine-1-phosphate N-acetyltransferase (G1PACT), EC 2.3.1.157
   Acetyl-CoA + D-Glucosamine 1-phosphate => N-Acetyl-D-glucosamine 1-phosphate + CoA + H+  (cytosol)
   Genes: WP_091144677.1

64. UDP-N-acetylglucosamine diphosphorylase (UAGDP), EC 2.7.7.23
   N-Acetyl-D-glucosamine 1-phosphate + H+ + UTP => Diphosphate + UDP-N-acetyl-D-glucosamine  (cytosol)
   Genes: WP_091144677.1

65. UDP-N-acetylglucosamine:undecaprenylphosphate N-acetylglucosamine -1-phosphate transferase (ACGAMT)
   UDP-N-acetyl-D-glucosamine + Undecaprenyl phosphate => UMP + Undecaprenyl diphospho N-acetyl-glucosamine  (cytosol)
   Genes: WP_091144225.1

66. UDP-N-acetylglucosamine 1-carboxyvinyltransferase (UAGCVT), EC 2.5.1.7
   Phosphoenolpyruvate + UDP-N-acetyl-D-glucosamine => Phosphate + UDP-N-acetyl-3-O-(1-carboxyvinyl)-D-glucosamine  (cytosol)
   Genes: WP_091152978.1

67. UDP-N-acetylenolpyruvoylglucosamine reductase (UAPGR), EC 1.3.1.98
   H+ + NADPH + UDP-N-acetyl-3-O-(1-carboxyvinyl)-D-glucosamine => NADP+ + UDP-N-acetylmuramate  (cytosol)
   Genes: WP_091150023.1

68. UDP-N-acetylmuramoyl-L-alanine synthetase (UAMAS), EC 6.3.2.8
   L-Alanine + ATP + UDP-N-acetylmuramate => ADP + H+ + Phosphate + UDP-N-acetylmuramoyl-L-alanine  (cytosol)
   Genes: WP_091145166.1

69. UDP-N-acetylmuramoyl-L-alanyl-D-glutamate synthetase (UAMAGS), EC 6.3.2.9
   ATP + D-Glutamate + UDP-N-acetylmuramoyl-L-alanine => ADP + H+ + Phosphate + UDP-N-acetylmuramoyl-L-alanyl-D-glutamate  (cytosol)
   Genes: WP_091145152.1

70. UDP-N-acetylmuramoyl-L-alanyl-D-glutamyl-meso-2,6-diaminopimelate synthetase (UAAGDS), EC 6.3.2.13
   Meso-2,6-Diaminoheptanedioate + ATP + UDP-N-acetylmuramoyl-L-alanyl-D-glutamate => ADP + H+ + Phosphate + UDP-N-acetylmuramoyl-L-alanyl-D-gamma-glutamyl-meso-2,6-diaminopimelate  (cytosol)
   Genes: WP_091145141.1

71. Glucose-1-phosphate thymidylyltransferase (G1PTT), EC 2.7.7.24
   DTTP + D-Glucose 1-phosphate + H+ => DTDPglucose + Diphosphate  (cytosol)
   Genes: WP_091145487.1 or WP_091147318.1

72. DTDPglucose 4,6-dehydratase (TDPGDH), EC 4.2.1.46
   DTDPglucose => DTDP-4-dehydro-6-deoxy-D-glucose + H2O  (cytosol)
   Genes: WP_091145472.1 or WP_091148515.1 or WP_091150527.1 or WP_091150554.1

73. DTDP-4-dehydrorhamnose 3,5-epimerase (TDPDRE), EC 5.1.3.13
   DTDP-4-dehydro-6-deoxy-D-glucose => DTDP-4-dehydro-6-deoxy-L-mannose  (cytosol)
   Genes: WP_091145466.1

74. DTDP-4-dehydrorhamnose reductase (TDPDRR), EC 1.1.1.133
   DTDP-4-dehydro-6-deoxy-L-mannose + H+ + NADPH => DTDP-L-rhamnose + NADP+  (cytosol)
   Genes: WP_091145470.1

75. Glutamine-fructose-6-phosphate transaminase (GF6PTA), EC 2.6.1.16
   D-Fructose 6-phosphate + L-Glutamine => D-Glucosamine 6-phosphate + L-Glutamate  (cytosol)
   Genes: WP_091150404.1

76. Phosphoglucosamine mutase (PGAMT), EC 5.4.2.10
   D-Glucosamine 1-phosphate <=> D-Glucosamine 6-phosphate  (cytosol)

77. Glutamate racemase (GLUR), EC 5.1.1.3
   D-Glutamate <=> L-Glutamate  (cytosol)
   Genes: WP_091145718.1

78. Myo-inositol 1-phosphatase (MI1PP), EC 3.1.3.25
   H2O + 1D-myo-Inositol 1-phosphate => Myo-Inositol + Phosphate  (cytosol)
   Genes: WP_091143175.1

79. Undecaprenyl-diphosphatase (UDCPDP)
   H2O + Undecaprenyl diphosphate => H+ + Phosphate + Undecaprenyl phosphate  (cytosol)
   Genes: WP_091142457.1 or WP_091150146.1

80. Undecaprenyl phosphate 4-amino-4-deoxy L-arabinose synthase (UPLA4NT)
   Undecaprenyl phosphate + Uridine 5''-diphospho-{beta}-4-deoxy-4-amino-L-arabinose => Undecaprenyl phosphate-4-amino-4-deoxy-L-arabinose + UDP  (cytosol)
   Genes: WP_091147805.1

81. Undecaprenyl-diphosphatase (periplasm) (UDCPDPex)
   H2O + Undecaprenyl diphosphate => H+ + Phosphate + Undecaprenyl phosphate  (extracellular space)
   Genes: WP_091150146.1

82. Undecaprenyl-diphosphatase (periplasm) (UDCPDPpp)
   H2O + Undecaprenyl diphosphate => H+ + Phosphate + Undecaprenyl phosphate  (periplasm)
   Genes: WP_091142457.1 or WP_091150146.1

83. UDPgalactopyranose mutase (UDPGALM), EC 5.4.99.9
   UDPgalactose => UDP-D-galacto-1,4-furanose  (cytosol)

84. UDPglucose 6-dehydrogenase (UDPGD), EC 1.1.1.22
   H2O + 2 NAD+ + UDPglucose => 3 H+ + 2 NADH + UDP-D-glucuronate  (cytosol)
   Genes: WP_091145458.1

85. GDP-mannose phyrophosphatase (GDPMNP), EC 3.6.1.21
   GDP-D-mannose + H2O => GMP + 2 H+ + D-Mannose 1-phosphate  (cytosol)
   Genes: WP_091150841.1

86. Mannose-1-phosphate guanylyltransferase (GDP) (MAN1PT2), EC 2.7.7.22
   GDP + H+ + D-Mannose 1-phosphate => GDP-D-mannose + Phosphate  (cytosol)
   Genes: WP_091143078.1 or WP_091148313.1